Path2Models BMID000000140799: beta-Alanine metabolism
Organism: Arabidopsis thaliana
18 reactions and 32 genes.
The model assigns no subsystems; reactions are grouped by the KEGG pathway of their KEGG reaction, so a group may be only a fragment of its pathway. Arrows are two-way because the pipeline did not curate directions.

1. 5,6-Dihydrouracil:NADP+ oxidoreductase, EC 1.3.1.1, 1.3.1.2
   H(+) + uracil + NADPH ⇌ NADP(+) + 5,6-dihydrouracil  (intracellular)
   Genes: PYD1 [AT3G17810]

2. 5,6-Dihydrouracil amidohydrolase, EC 3.5.2.2
   H2O + 5,6-dihydrouracil ⇌ H(+) + N-carbamoyl-beta-alaninate  (intracellular)
   Genes: PYD2 [AT5G12200]

3. N-Carbamoyl-beta-alanine amidohydrolase, EC 3.5.1.6
   2 H(+) + H2O + N-carbamoyl-beta-alaninate ⇌ CO(2) + beta-alanine zwitterion + NH4(+)  (intracellular)
   Genes: BETA-UP [AT5G64370]

4. (R)-Pantoate:beta-alanine ligase (AMP-forming), EC 6.3.2.1
   H(+) + diphosphate(3-) + AMP + (R)-pantothenate ⇌ beta-alanine zwitterion + ATP + (R)-pantoate  (intracellular)
   Genes: PANC [AT5G48840]

5. L-aspartate 1-carboxy-lyase (beta-alanine-forming), EC 4.1.1.11, 4.1.1.15
   H(+) + L-aspartate(1-) ⇌ CO(2) + beta-alanine zwitterion  (intracellular)
   Genes: GAD2 [AT1G65960] or GAD3 [AT2G02000] or GAD4 [AT2G02010] or GAD5 [AT3G17760] or GAD [AT5G17330]

6. 3-aminopropanal:NAD+ oxidoreductase, EC 1.2.1.-, 1.2.1.19, 1.2.1.3, 1.2.1.5, 1.2.1.8
   H2O + 3-ammoniopropanal + NAD(+) ⇌ 2 H(+) + NADH(2-) + beta-alanine zwitterion  (intracellular)
   Genes: ALDH2B7 [AT1G23800] or ALDH3H1 [AT1G44170] or ALDH7B4 [AT1G54100] or ALDH2B4 [AT3G48000] or ALDH3I1 [AT4G34240] or ALDH3F1 [AT4G36250]

7. 4-aminobutanal:NAD+ 1-oxidoreductase, EC 1.2.1.-, 1.2.1.19, 1.2.1.3
   H2O + 4-ammoniobutanal + NAD(+) ⇌ 2 H(+) + NADH(2-) + 4-aminobutanoate  (intracellular)
   Genes: ALDH2B7 [AT1G23800] or ALDH3H1 [AT1G44170] or ALDH7B4 [AT1G54100] or ALDH2B4 [AT3G48000] or ALDH3I1 [AT4G34240] or ALDH3F1 [AT4G36250]

8. 3-Oxopropanoate:NAD+ oxidoreductase (decarboxylating, CoA-acetylating), EC 1.2.1.-, 1.2.1.18, 1.2.1.27
   CoA + 3-oxopropanoate + NAD(+) ⇌ NADH(2-) + CO(2) + acetyl-CoA(4-)  (intracellular)
   Genes: ALDH6B2 [AT2G14170]

9. malonyl-CoA carboxy-lyase (acetyl-CoA-forming), EC 4.1.1.9
   H(+) + malonyl-CoA(5-) ⇌ CO(2) + acetyl-CoA(4-)  (intracellular)
   Genes: AT4G04320

10. 3-Oxopropanoate:NADP+ oxidoreductase (decarboxylating, CoA-acetylating), EC 1.2.1.-, 1.2.1.18
   CO(2) + acetyl-CoA(4-) + NADPH ⇌ CoA + 3-oxopropanoate + NADP(+)  (intracellular)
   Genes: ALDH6B2 [AT2G14170]

11. 5,6-Dihydrouracil:NAD+ oxidoreductase, EC 1.3.1.1
   H(+) + NADH(2-) + uracil ⇌ 5,6-dihydrouracil + NAD(+)  (intracellular)
   Genes: PYD1 [AT3G17810]

12. primary-amine oxidase, EC 1.4.3.21, 1.4.3.22, 1.4.3.6
   H2O + propane-1,3-diamine + dioxygen ⇌ NH4(+) + hydrogen peroxide + 3-ammoniopropanal  (intracellular)
   Genes: AT2G42490

13. spermidine:oxygen oxidoreductase (spermidine-forming), EC 1.5.3.13, 1.5.3.16, 1.5.3.17
   H2O + dioxygen + spermine(4+) ⇌ spermidine(3+) + hydrogen peroxide + 3-ammoniopropanal  (intracellular)
   Genes: PAO3 [AT3G59050]

14. spermidine:oxygen oxidoreductase (3-aminopropanal-forming), EC 1.5.3.13, 1.5.3.17
   putrescine + hydrogen peroxide + 3-ammoniopropanal ⇌ spermidine(3+) + H2O + dioxygen  (intracellular)
   Genes: PAO3 [AT3G59050]

15. S-adenosylmethioninamine:spermidine 3-aminopropyltransferase, EC 2.5.1.16, 2.5.1.22
   H(+) + 5'-S-methyl-5'-thioadenosine + spermine(4+) ⇌ spermidine(3+) + S-adenosylmethioninaminium  (intracellular)
   Genes: SPDS1 [AT1G23820] or SPDS2 [AT1G70310] or ACL5 [AT5G19530] or SPDS3 [AT5G53120]

16. Propanoyl-CoA:(acceptor) 2,3-oxidoreductase, EC 1.3.8.7, 1.3.99.3
   H(+) + propionyl-CoA(4-) + FAD ⇌ H(+) + FADH2 + acryloyl-CoA(4-)  (intracellular)
   Genes: IBR3 [AT3G06810]

17. 3-Hydroxypropionyl-CoA hydro-lyase, EC 4.2.1.116, 4.2.1.17
   H2O + acryloyl-CoA(4-) ⇌ 3-hydroxypropanoyl-CoA(4-)  (intracellular)
   Genes: MFP2 [AT3G06860] or AIM1 [AT4G29010]

18. R03158, EC 3.1.2.4
   H(+) + CoA + 3-hydroxypropanoate ⇌ 3-hydroxypropanoyl-CoA(4-) + H2O  (intracellular)
   Genes: AT1G06550 or AT2G30650 or AT2G30660 or AT3G60510 or AT4G31810 or CHY1 [AT5G65940]

Genes: PYD1, PYD2, BETA-UP, ALDH2B7, ALDH3H1, ALDH7B4, ALDH2B4, ALDH3I1, ALDH3F1, SPDS1, SPDS2, ACL5, SPDS3, IBR3, AT1G06550, AT2G30650, AT2G30660, AT3G60510, AT4G31810, CHY1, AT4G04320, ALDH6B2, PANC, GAD2, GAD3, GAD4, GAD5, GAD, AT2G42490, PAO3, MFP2, AIM1